A KEGG organism pathway
Organism: Streptomyces ferrugineus (Prokaryotes > Bacteria > Actinomycetota > Streptomyces)
Genes are placed on KEGG's reference pathway by orthology. The organism may not use every step.
Only part of this genome's gene assignments is listed here.

[Genes]
* prcA (IM697_14355): proteasome subunit alpha [K03432; EC 3.4.25.1]
* prcB (IM697_14350): proteasome subunit beta [K03433; EC 3.4.25.1]
* prcB (IM697_21075): proteasome subunit beta [K03433; EC 3.4.25.1]
* arc (IM697_14330): proteasome-associated ATPase [K13527]

Name of this pathway: Proteasome - Streptomyces ferrugineus
KEGG pathway sfeu03050
Class: Genetic Information Processing > Folding, sorting and degradation
